1,6-anhydro-N-acetylmuramate degradation in Litchfieldella anticariensis FP35 = DSM 16096

Class: Amino-sugar metabolism. Proteins placed by automatic annotation (unreviewed entries).

Member: anhydro-N-acetylmuramic acid kinase (EC 2.7.1.170). Genes: anmK (L861_08145, S2L5S4)
  1,6-anhydro-N-acetyl-beta-muramate + ATP + H2O = N-acetyl-D-muramate 6-phosphate + ADP + H(+) [RHEA:24952]
